One subsystem of AGORA2 Salinibacterium amurskyense DSM 16400, a genome-scale metabolic model of Salinibacterium amurskyense DSM 16400, version 2.01: 8 reactions and 14 genes.

reaction | equation | compartment | EC | gene rule | PMID
Acetoacetyl Coenzyme A:Acetate Coa-Transferase | Acetoacetate + ATP + CoA => Acetoacetyl-CoA + AMP + Diphosphate | cytosol | 6.2.1.16 | CLV85_RS10780 or ((CLV85_RS10920 or CLV85_RS08965 or CLV85_RS12670 or CLV85_RS08515 or CLV85_RS10780 or CLV85_RS10450) and unknown gene) | -
Acetate Coenzyme A Ligase (ADP-Forming) | ATP + CoA + Propionate => ADP + phosphate + Propanoyl-CoA | cytosol | 6.2.1.13 | (CLV85_RS04710 or CLV85_RS10180) and unknown gene | -
2-Methylcitrate Synthase | H2O + Oxaloacetate + Propanoyl-CoA => 2-methylcitrate(3-) + CoA + H+ | cytosol | 2.3.3.5 | CLV85_RS10725 | -
2-methylcitrate dehydratase | 2-methylcitrate(3-) => (Z)-but-2-ene-1,2,3-tricarboxylate + H2O | cytosol | 4.2.1.79 | CLV85_RS10715 | -
2-Methylisocitrate Dehydratase | (Z)-but-2-ene-1,2,3-tricarboxylate + H2O <=> (2S,3R)-3-hydroxybutane-1,2,3-tricarboxylate | cytosol | 4.2.1.99 | CLV85_RS07325 | -
methylisocitrate lyase | (2S,3R)-3-hydroxybutane-1,2,3-tricarboxylate <=> Pyruvate + Succinate | cytosol | 4.1.3.30 | CLV85_RS10720 | -
Phosphate acetyltransferase | phosphate + Propanoyl-CoA => CoA + Propanoyl phosphate | cytosol | 2.3.1.8 | CLV85_RS10050 | -
Propionate kinase | ADP + Propanoyl phosphate <=> ATP + Propionate | cytosol | 2.7.2.1 | CLV85_RS10055 | -

Subsystem: Propanoate metabolism